Sucrose biosynthesis in Lupinus angustifolius

Class: Glycan biosynthesis. Proteins placed by automatic annotation (unreviewed entries).

Sub-pathway: sucrose from D-fructose 6-phosphate and UDP-alpha-D-glucose
Step 1 of 2: sucrose-phosphate synthase (EC 2.4.1.14). Genes: TanjilG_06988 (A0A1J7IL32), TanjilG_19027 (A0A4P1RR62), TanjilG_13348 (A0A4P1RU79)
  beta-D-fructose 6-phosphate + UDP-alpha-D-glucose = sucrose 6(F)-phosphate + UDP + H(+) [RHEA:22172]
Step 2 of 2: sucrose-phosphate phosphatase (EC 3.1.3.24). Genes: TanjilG_10827 (A0A1J7GX30), TanjilG_10826 (A0A1J7H919)
  sucrose 6(F)-phosphate + H2O = sucrose + phosphate [RHEA:19289]
